phytochelatins biosynthesis

Organism: Zea mays M162W
Source: MaizeGDB_E2P2_M162W E2P2 pathway table (computationally predicted pathway/genome database)

Identifier: PWY-6745
Synonyms: biosynthesis of heavy metal-binding ligands
Pathway class: Detoxification
Evidence in the reference record: computational

Summary (from the reference record of this pathway):
Phytochelatins are oligomers of glutathione that function as metal chelators and are vital for heavy metal detoxification by organisms [PMID 19224399]. They are widely distributed among living organisms including fungi, algae, nematodes and higher plants. Phytochelatins are formed by the action of the enzyme phytochelatin synthase [PMID 21369921]. The enzyme mechanism has been studied in detail and it appears that the substrate is glutathione molecules with blocked thiol groups. Increase in the amount of heavy metals leads to glutathione being blocked, which in turn results in increased phytochelatin synthase activity in the cells [PMID 19067014, 19017114]. In higher plants the phytochelatins are transported to the vacuoles for the sequestering of metal ions away from proteins in the cytosol.

Reactions in order:
1. a phytochelatin + glutathione => a phytochelatin + glycine (EC 2.3.2.15; 2.3.2.15-RXN)
   enzyme: glutathione gamma-glutamylcysteinyltransferase, encoded by Zm00033ab030980, Zm00033ab085010, Zm00033ab161520, Zm00033ab316690, Zm00033ab356150, Zm00033ab358330

Genes (6): Zm00033ab030980, Zm00033ab085010, Zm00033ab161520, Zm00033ab316690, Zm00033ab356150, Zm00033ab358330
